# Cell wall organisation > cell wall proteins > hydroxyproline-rich glycoprotein activities > extensin activities

Organism: Avicennia marina
Source: MapMan bin assignment (PLAZA 5.0)

Cell wall organisation > cell wall proteins > hydroxyproline-rich glycoprotein activities > extensin activities > LRR-domain extensin (7):
MSTRG.10478 MSTRG.10682 MSTRG.19417 MSTRG.27716 MSTRG.4054 MSTRG.6805 MSTRG.9959

Cell wall organisation > cell wall proteins > hydroxyproline-rich glycoprotein activities > extensin activities > extensin glycosylation (5):
- MSTRG.20104
- MSTRG.24060
- MSTRG.24299
- MSTRG.25156
- MSTRG.25746

Identifier: 21.4.1.3
Parent bin: Cell wall organisation > cell wall proteins > hydroxyproline-rich glycoprotein activities
Child terms with annotated genes: Cell wall organisation > cell wall proteins > hydroxyproline-rich glycoprotein activities > extensin activities > LRR-domain extensin (7); Cell wall organisation > cell wall proteins > hydroxyproline-rich glycoprotein activities > extensin activities > extensin glycosylation (5)
